Limonene and pinene degradation - Methylobacterium oryzae
KEGG pathway mor00903
Organism: Methylobacterium oryzae (Prokaryotes > Bacteria > Alphaproteobacteria > Methylobacterium)
The steps and any description are KEGG's general ones. This genome's genes are matched to them by orthology.
Class: Metabolism > Metabolism of terpenoids and polyketides

## Reactions
* (3S,6R)-6-Isopropenyl-3-methyl-2-oxo-oxepanone => (5R)-6-Hydroxy-5-isopropenyl-2-methylhexanoate. (3S,6R)-6-Isopropenyl-3-methyl-2-oxo-oxepanone + H2O <=> (5R)-6-Hydroxy-5-isopropenyl-2-methylhexanoate (R06391, EC 3.1.1.83). Catalysed by epsilon-lactone hydrolase: MOC_6028, MOC_1055.
* (4R,7R)-4-Isopropenyl-7-methyl-2-oxo-oxepanone => (3R)-6-Hydroxy-3-isopropenyl-heptanoate. (4R,7R)-4-Isopropenyl-7-methyl-2-oxo-oxepanone + H2O <=> (3R)-6-Hydroxy-3-isopropenyl-heptanoate (R06390, EC 3.1.1.83). Catalysed by epsilon-lactone hydrolase: MOC_6028, MOC_1055.
* Perillyl aldehyde => Perillic acid. Perillyl aldehyde + H2O + NAD+ <=> Perillic acid + NADH + H+ (R06366, EC 1.2.1.3). Catalysed by aldehyde dehydrogenase (NAD+): MOC_5534.
* (3S,6S)-6-Isopropenyl-3-methyl-2-oxo-oxepanone => (5S)-6-Hydroxy-5-isopropenyl-2-methylhexanoate. (3S,6S)-6-Isopropenyl-3-methyl-2-oxo-oxepanone + H2O <=> (5S)-6-Hydroxy-5-isopropenyl-2-methylhexanoate (R06393, EC 3.1.1.83). Catalysed by epsilon-lactone hydrolase: MOC_6028, MOC_1055.
* (4S,7R)-4-Isopropenyl-7-methyl-2-oxo-oxepanone => (3S)-6-Hydroxy-3-isopropenyl-heptanoate. (4S,7R)-4-Isopropenyl-7-methyl-2-oxo-oxepanone + H2O <=> (3S)-6-Hydroxy-3-isopropenyl-heptanoate (R06392, EC 3.1.1.83). Catalysed by epsilon-lactone hydrolase: MOC_6028, MOC_1055.
